Organism: Asparagus officinalis
Source: MapMan bin assignment (PLAZA 5.0)

Genes assigned to this bin (2):
- evm.TU.AsparagusV1_07.127.V1.1
- evm.TU.AsparagusV1_08.3615.V1.1

MapMan bin: Vesicle trafficking > post-Golgi trafficking > vesicle tethering > RAB-GTPase membrane association > RAB-GDI displacement factor (GDF) activities > A-class Rab-GDF protein
Identifier: 22.3.4.4.3.1
Parent bin: Vesicle trafficking > post-Golgi trafficking > vesicle tethering > RAB-GTPase membrane association > RAB-GDI displacement factor (GDF) activities
